(R)-mevalonate degradation in Aerococcus christensenii

Class: Metabolic intermediate metabolism. Proteins placed by automatic annotation (unreviewed entries).

Sub-pathway: (S)-3-hydroxy-3-methylglutaryl-CoA from (R)-mevalonate
Step 1 of 1: hydroxymethylglutaryl-CoA reductase (EC 1.1.1.88). Genes: CYJ27_01520 (A0A2I1K946)
  (R)-mevalonate + 2 NAD(+) + CoA = (3S)-3-hydroxy-3-methylglutaryl-CoA + 2 NADH + 2 H(+) [RHEA:14833]
